Organism: Beta vulgaris subsp. vulgaris
Source: MapMan bin assignment (MapMan store resource 534)

Genes assigned to this bin (2):
- bv6_148100_kmws
- bv9_205950_eijr

MapMan bin: Amino acid metabolism > glutamate group amino acid biosynthesis > histidine > ribose-phosphate diphosphokinase
Identifier: 4.1.2.1
Parent bin: Amino acid metabolism > glutamate group amino acid biosynthesis > histidine
